Tetrahydrofolate interconversion in Bacillus aquiflavi

Class: One-carbon metabolism. Proteins placed by automatic annotation (unreviewed entries).

Member: glycine hydroxymethyltransferase (EC 2.1.2.1). Genes: glyA (G4D64_05575, A0A6B3VSQ0)
  (6R)-5,10-methylene-5,6,7,8-tetrahydrofolate + glycine + H2O = (6S)-5,6,7,8-tetrahydrofolate + L-serine [RHEA:15481]
Member: formate--tetrahydrofolate ligase (EC 6.3.4.3). Genes: fhs (G4D64_16775, A0A6B3W5A7)
  (6S)-5,6,7,8-tetrahydrofolate + formate + ATP = (6R)-10-formyltetrahydrofolate + ADP + phosphate [RHEA:20221]
Member: methenyltetrahydrofolate cyclohydrolase (EC 3.5.4.9); methylenetetrahydrofolate dehydrogenase (NADP(+)) (EC 1.5.1.5). Genes: folD (G4D64_01115, A0A6B3VV50)
  (6R)-5,10-methenyltetrahydrofolate + H2O = (6R)-10-formyltetrahydrofolate + H(+) [RHEA:23700]
  (6R)-5,10-methylene-5,6,7,8-tetrahydrofolate + NADP(+) = (6R)-5,10-methenyltetrahydrofolate + NADPH [RHEA:22812]
Other members. Genes: G4D64_11520 (A0A6B3W2J8)
